Organism: Physcomitrium patens
Source: MapMan bin assignment (MapMan store resource 542)

Genes assigned to this bin (1):
- pp3c14_1880v3.1

MapMan bin: Lipid metabolism > glycerolipid metabolism > phosphatidylserine biosynthesis > CDP-diacylglycerol pathway > CDP-diacylglycerol phosphatidylserine synthase
Identifier: 5.2.6.2.1
Parent bin: Lipid metabolism > glycerolipid metabolism > phosphatidylserine biosynthesis > CDP-diacylglycerol pathway
